2153354.10 (emmamglass/ProbioticsAndWomensHealth): Starch and sucrose metabolism
Organism: Klebsiella huaxiensis
19 reactions and 60 genes.
The model file names no subsystems; reactions are grouped by the subsystem or pathway that their identifiers have in BiGG, VMH, KEGG or MetaCyc, so a group may be only a fragment of its pathway.
Identifiers like deo:CAY53_10930 are KEGG genes, often of other species, which seem to stand in for this genome's matching genes.

- UDPglucuronate <-> UDPgalacturonate in the cytosol. UDP glucuronic epimerase (EC 5.1.3.6), encoded by deo:CAY53_10930 or klw:DA718_09815.
- Maltose + H2O <-> 2 ALPHA-D-GLUCOSE in the cytosol. maltose glucohydrolase (EC 3.2.1.20), encoded by sna:Snas_3307 or koc:AB185_19625 or lre:Lreu_1017 or gwc:GWCH70_0704 or gsr:GS3922_12440 or laci:CW733_16145 or klw:DA718_22400.
- maltose-6-phosphate + H2O <-> ALPHA-D-GLUCOSE + 6-O-phosphonato-alpha-D-glucopyranose in the cytosol. Maltose-6'-phosphate 6-phosphoglucohydrolase (EC 3.2.1.122), encoded by elp:P12B_c3817 or klw:DA718_00115.
- Trehalose 6-phosphate + H2O <-> ALPHA-D-GLUCOSE + 6-O-phosphonato-alpha-D-glucopyranose in the cytosol. Alpha,Alpha-Trehalose-6-Phosphate Phosphoglucohydrolase (EC 3.2.1.122), encoded by elp:P12B_c3817 or klw:DA718_25820 or klw:DA718_00115.
- H2O + Sucrose <-> ALPHA-D-GLUCOSE + FRUCTOSE in the cytosol. R06088 (EC 3.2.1.20, 3.2.1.26, 3.2.1.48), encoded by sna:Snas_3307 or klw:DA718_20900 or koc:AB185_19625 or lre:Lreu_1017 or cpar:CUC49_19960 or kpj:N559_3834 or gwc:GWCH70_0704 or cbra:A6J81_16415 or gsr:GS3922_12440 or laci:CW733_16145 or klw:DA718_22400 or klw:DA718_05160.
- FRUCTOSE + ATP <-> ADP + H+ + 6-O-phosphonato-beta-D-fructofuranose in the cytosol. Hexokinase (EC 2.7.1.1, 2.7.1.4), encoded by ssur:ATE40_017560 or klw:DA718_22895 or klw:DA718_22440 or klw:DA718_14690 or mphy:MCBMB27_01731 or klw:DA718_20885.
- UDP-glucose + 6-O-phosphonato-alpha-D-glucopyranose <-> UDP + Trehalose 6-phosphate in the cytosol. Udpglucose:D-Glucose-6-Phosphate 1-Alpha-D-Glucosyltransferase, Nucleus (EC 2.4.1.15), encoded by klw:DA718_10880.
- TRHL + Protein N-pros-phosphohistidine <-> Trehalose 6-phosphate + Protein histidine in the cytosol. rxn11965 (EC 2.7.1.69), encoded by klw:DA718_25815 or sty:STY2670.
- H2O + Trehalose 6-phosphate <-> Phosphate + TRHL in the cytosol. R06228 (EC 3.1.3.12), encoded by klw:DA718_10875.
- TRHL + H2O <-> 2 D-Glucose in the cytosol. Alpha,Alpha-Trehalase (Vacuolar) (EC 3.2.1.28), encoded by klw:DA718_11415 or klw:DA718_01490 or lss:NCTC12082_01282.
- D-Glucoside + H2O <-> ROH + D-Glucose in the cytosol. D-Glucoside glucohydrolase (EC 3.2.1.21), encoded by lxy:O159_27230 or now:GBF35_11770 or cell:CBR65_08560 or klw:DA718_11430 or klw:DA718_16275 or klw:DA718_29860 or klw:DA718_09205 or cro:ROD_13571 or noa:BKM31_32915 or mfol:DXT68_14260.
- Sucrose + Protein N-pros-phosphohistidine <-> 6-Phosphosucrose + Protein histidine in the cytosol. R06212 (EC 2.7.1.69), encoded by klw:DA718_20895 or ceu:A7L45_02215 or koc:AB185_19620 or klw:DA718_28215 or lbw:C3V36_13855.
- H2O + 6-Phosphosucrose <-> D-glucose-6-phosphate + D-Fructose in the cytosol. Beta-Fructofuranosidase (EC 3.2.1.26), encoded by klw:DA718_20900 or kpj:N559_3834 or klw:DA718_05160.
- H2O + 6-Phosphosucrose -> Phosphate + Sucrose in the cytosol. Sucrose-Phosphatase (EC 3.1.3.24), encoded by nwr:E3U44_09995.
- Maltose + Protein N-pros-phosphohistidine <-> maltose-6-phosphate + Protein histidine in the cytosol. Protein-N(pai)-phosphohistidine:sugar N(pai)-phosphotransferase (EC 2.7.1.69), encoded by klw:DA718_00590 or klw:DA718_00110 or sty:STY2670 or klw:DA718_00275.
- CELB + H2O <-> 2 beta-D-Glucose in the cytosol. Cellobiose Glucohydrolase (EC 3.2.1.21), encoded by lxy:O159_27230 or now:GBF35_11770 or cell:CBR65_08560 or klw:DA718_11430 or klw:DA718_16275 or klw:DA718_29860 or klw:DA718_09205 or cro:ROD_13571 or noa:BKM31_32915 or mfol:DXT68_14260.
- Amylose + Glucose-1-phosphate <-> Starch + Phosphate in the cytosol. 1,4-alpha-D-Glucan:orthophosphate alpha-D-glucosyltransferase (EC 2.4.1.1), encoded by klw:DA718_23400 or klw:DA718_02095 or klw:DA718_02080 or klw:DA718_02175 or klw:DA718_02170.
- beta-D-Glucose 1-phosphate <-> beta-D-Glucose 6-phosphate in the cytosol. beta-D-Glucose 1-phosphate 1,6-phosphomutase (EC 5.4.2.6), encoded by mup:A0256_12745 or pnp:IJ22_47020 or asl:Aeqsu_0752 or spib:G8759_08600 or rhoz:GXP67_35640.
- ATP + Glucose-1-phosphate -> ADPglucose + PPi in the cytosol. Adenosine Diphosphate Glucose Pyrophosphorylase (EC 2.7.7.27), encoded by klw:DA718_02085.